Riboflavin biosynthesis in Streptomyces qaidamensis

Class: Cofactor biosynthesis. Proteins placed by automatic annotation (unreviewed entries).

Sub-pathway: 2-hydroxy-3-oxobutyl phosphate from D-ribulose 5-phosphate
Step 1 of 1: 3,4-dihydroxy-2-butanone-4-phosphate synthase (EC 4.1.99.12); GTP cyclohydrolase II (EC 3.5.4.25). Genes: ribBA (A4E84_07100, A0A143CE12)
  D-ribulose 5-phosphate = (2S)-2-hydroxy-3-oxobutyl phosphate + formate + H(+) [RHEA:18457]
  GTP + 4 H2O = 2,5-diamino-6-hydroxy-4-(5-phosphoribosylamino)-pyrimidine + formate + 2 phosphate + 3 H(+) [RHEA:23704]

Sub-pathway: 5-amino-6-(D-ribitylamino)uracil from GTP
Step 1 of 4: GTP cyclohydrolase II (EC 3.5.4.25). Genes: ribA (A4E84_18990, A0A143C301), ribA (A4E84_34030, A0A143C9H0)
  GTP + 4 H2O = 2,5-diamino-6-hydroxy-4-(5-phosphoribosylamino)-pyrimidine + formate + 2 phosphate + 3 H(+) [RHEA:23704]
Step 2 of 4: diaminohydroxyphosphoribosylaminopyrimidine deaminase (EC 3.5.4.26); 5-amino-6-(5-phosphoribosylamino)uracil reductase (EC 1.1.1.193). Genes: A4E84_18980 (A0A143C1V7)
  2,5-diamino-6-hydroxy-4-(5-phosphoribosylamino)-pyrimidine + H2O + H(+) = 5-amino-6-(5-phospho-D-ribosylamino)uracil + NH4(+) [RHEA:21868]
  5-amino-6-(5-phospho-D-ribitylamino)uracil + NADP(+) = 5-amino-6-(5-phospho-D-ribosylamino)uracil + NADPH + H(+) [RHEA:17845]

Sub-pathway: riboflavin from 2-hydroxy-3-oxobutyl phosphate and 5-amino-6-(D-ribitylamino)uracil
Step 1 of 2: 6,7-dimethyl-8-ribityllumazine synthase (EC 2.5.1.78). Genes: ribH (A4E84_07095, A0A143BVY1)
  (2S)-2-hydroxy-3-oxobutyl phosphate + 5-amino-6-(D-ribitylamino)uracil = 6,7-dimethyl-8-(1-D-ribityl)lumazine + phosphate + 2 H2O + H(+) [RHEA:26152]
